RNA processing > pre-mRNA splicing > spliceosome-associated non-snRNP MOS4-associated complex (MAC) > core components > component MOS4
Salvia bowleyana, MapMan bin assignment (PLAZA 5.0)

Identifier: 16.2.5.1.1
Parent bin: RNA processing > pre-mRNA splicing > spliceosome-associated non-snRNP MOS4-associated complex (MAC) > core components

Genes assigned to this bin (1):
- SalBow5G1692
